DTTP biosynthesis in Catellicoccus marimammalium M35/04/3

Class: Pyrimidine metabolism. Proteins placed by automatic annotation (unreviewed entries).

Member: thymidylate synthase (EC 2.1.1.45). Genes: thyA (C683_0313, K8ZQ91)
  dUMP + (6R)-5,10-methylene-5,6,7,8-tetrahydrofolate = 7,8-dihydrofolate + dTMP [RHEA:12104]
